Organism: Oryza brachyantha
Source: MapMan bin assignment (PLAZA 5.0)

Genes assigned to this bin (2):
- LOC102705494 (protein farnesyltransferase subunit beta)
- LOC102716363 (geranylgeranyl transferase type-1 subunit beta)

MapMan bin: Protein modification > lipidation > Cys-linked prenylation > type-I protein prenyltransferase heterodimer > subunit beta
Identifier: 18.3.2.1.2
Parent bin: Protein modification > lipidation > Cys-linked prenylation > type-I protein prenyltransferase heterodimer
